# Virion - Hepatitis viruses - Clarias gariepinus (North African catfish)
KEGG pathway cgar03272
Organism: Clarias gariepinus (North African catfish) (Eukaryotes > Animals > Fishes > Siluriformes)
Genes are placed on KEGG's reference pathway by orthology. The organism may not use every step.
Class: Genetic Information Processing > Information processing in viruses

## Genes
- dpp4 (128519378): dipeptidyl-peptidase 4 [K01278; EC 3.4.14.5]
- fap (128524162): dipeptidyl-peptidase 4 [K01278; EC 3.4.14.5]
- egfra (128512858): epidermal growth factor receptor [K04361; EC 2.7.10.1]
- cldn31 (128506748): claudin-6 [K06087]
- 128507380: claudin-4-like [K06087]
- 128507703: claudin-4-like [K06087]
- 128512021: claudin-23-like [K06087]
- 128512465: claudin-15-like isoform X1 [K06087]
- 128512764: claudin-4-like [K06087]
- 128512963: claudin-like protein ZF-A89 [K06087]
- 128512964: claudin-4-like [K06087]
- 128512965: claudin-like protein ZF-A89 [K06087]
- 128512987: claudin-4 [K06087]
- cldnj (128513081): claudin j [K06087]
- cldn11b (128514150): claudin-11b [K06087]
- 128515233: claudin-20 [K06087]
- cldn35 (128519011): claudin-4 [K06087]
- cldn10b (128523901): claudin-10 isoform X1 [K06087]
- cldn1 (128527256): claudin-1 [K06087]
- cldn5a (128530594): claudin 5a [K06087]
- cldn8.1 (128533176): claudin-8 [K06087]
- cldn15lb (128533340): claudin 15-like b isoform X1 [K06087]
- 128542938: claudin-34-like [K06087]
- oclnb (128508931): occludin [K06088]
- si:ch73-61d6.3 (128529778): occludin [K06088]
- hspg2 (128510657): basement membrane-specific heparan sulfate proteoglycan core protein [K06255]
- cd9a (128528088): CD9 antigen [K06460]
- cd9b (128534193): CD9 antigen [K06460]
- cd63 (128510430): CD63 antigen [K06497]
- cd81a (128518916): CD81 antigen [K06508]
- lamp1a (128506271): lysosomal-associated membrane protein 1/2 [K06528]
- lamp1b (128523743): lysosomal-associated membrane protein 1/2 [K06528]
- epcam (128529115): epithelial cell adhesion molecule [K06737]
- 128541689: epithelial cell adhesion molecule [K06737]
- 128517969: ESCRT-I complex subunit TSG101 [K12183]
- tsg101b (128519591): ESCRT-I complex subunit TSG101 [K12183]
- vps4b (128527635): vacuolar protein-sorting-associated protein 4 [K12196]
- vps4a (128532319): vacuolar protein-sorting-associated protein 4 [K12196]
- 128542638: vacuolar protein-sorting-associated protein 4 [K12196]
- chmp1b (128512314): charged multivesicular body protein 1 [K12197]
- chmp1a (128532194): charged multivesicular body protein 1 [K12197]
- pdcd6ip (128518930): programmed cell death 6-interacting protein [K12200]
- ldlrb (128526604): low-density lipoprotein receptor [K12473]
- ldlra (128544889): low-density lipoprotein receptor [K12473]
- scarb1 (128545750): scavenger receptor class B, member 1 [K13885]
- 128514908: hepatic sodium/bile acid cotransporter-like [K14341]
- chmp7 (128529690): charged multivesicular body protein 7 [K15053]
- ist1 (128543362): vacuolar protein sorting-associated protein IST1 [K19476]
